Fatty acid biosynthesis in Kroppenstedtia pulmonis
Subsystem of 1380685.3 (emmamglass/ProbioticsAndWomensHealth), a genome-scale metabolic model of Kroppenstedtia pulmonis. It holds 36 reactions and 43 genes.
The model file names no subsystems; reactions are grouped by the subsystem or pathway that their identifiers have in BiGG, VMH, KEGG or MetaCyc, so a group may be only a fragment of its pathway.
Identifiers like kpul:GXN76_09290 are KEGG genes, often of other species, which seem to stand in for this genome's matching genes.

1. (3R)-3-Hydroxypalmitoyl-[acyl-carrier-protein]:NADP+ oxidoreductase, EC 1.1.1.100, 2.3.1.85, 2.3.1.86
   R-3-hydroxypalmitoyl-acyl-carrierprotein- + NADP + 2 H+ ⇌ NADPH + 3-oxohexadecanoyl-acp  (cytosol)
   Genes: kpul:GXN76_09290 or kpul:GXN76_01475 or kpul:GXN76_12420 or kpul:GXN76_01445 or kpul:GXN76_04070 or kpul:GXN76_13140 or dwd:DSCW_59070 or dwd:DSCW_59060 or nmk:CHR53_22240 or bkw:BkAM31D_13130 or kpul:GXN76_08630 or kpul:GXN76_08360 or cohn:KCTCHS21_38800 or synd:KR52_13910 or ten:LPB136_09080 or zpr:ZPR_2616

2. 3-oxoacyl-[acyl-carrier-protein] synthase, EC 2.3.1.179, 2.3.1.180, 2.3.1.41
   Myristoyl-ACP + Malonyl-acyl-carrierprotein- ⇌ 3-oxohexadecanoyl-acp + CO2 + ACP  (cytosol)
   Genes: kpul:GXN76_01455 or cell:CBR65_03450 or kpul:GXN76_01460 or kpul:GXN76_09280

3. 3-oxo-hexanoyl-[acyl-carrier protein] synthase, EC 2.3.1.179, 2.3.1.180, 2.3.1.41
   Butyryl-ACP + Malonyl-acyl-carrierprotein- ⇌ 3-Oxohexanoyl-[acp] + ACP + CO2  (cytosol)
   Genes: kpul:GXN76_01455 or cell:CBR65_03450 or kpul:GXN76_01460 or kpul:GXN76_09280

4. 3-Hydroxyhexanoyl-[Acyl-Carrier Protein] Reductase, EC 1.1.1.100, 2.3.1.85, 2.3.1.86
   D-3-Hydroxyhexanoyl-[acp] + NADP ⇌ NADPH + 3-Oxohexanoyl-[acp]  (cytosol)
   Genes: kpul:GXN76_09290 or kpul:GXN76_01475 or kpul:GXN76_12420 or kpul:GXN76_01445 or kpul:GXN76_04070 or kpul:GXN76_13140 or dwd:DSCW_59070 or dwd:DSCW_59060 or nmk:CHR53_22240 or bkw:BkAM31D_13130 or kpul:GXN76_08630 or kpul:GXN76_08360 or cohn:KCTCHS21_38800 or synd:KR52_13910 or ten:LPB136_09080 or zpr:ZPR_2616

5. 3-oxo-decanoyl-[acyl-carrier protein] synthase, EC 2.3.1.179, 2.3.1.180, 2.3.1.41
   Octanoyl-ACP + Malonyl-acyl-carrierprotein- ⇌ 3-oxodecanoyl-acp + CO2 + ACP  (cytosol)
   Genes: kpul:GXN76_01455 or cell:CBR65_03450 or kpul:GXN76_01460 or kpul:GXN76_09280

6. (3R)-3-Hydroxydecanoyl-[acyl-carrier-protein]:NADP+ oxidoreductase, EC 1.1.1.100, 2.3.1.85, 2.3.1.86
   (R)-3-Hydroxydecanoyl-[acyl-carrier protein] + NADP ⇌ NADPH + H+ + 3-oxodecanoyl-acp  (cytosol)
   Genes: kpul:GXN76_09290 or kpul:GXN76_01475 or kpul:GXN76_12420 or kpul:GXN76_01445 or kpul:GXN76_04070 or kpul:GXN76_13140 or dwd:DSCW_59070 or dwd:DSCW_59060 or nmk:CHR53_22240 or bkw:BkAM31D_13130 or kpul:GXN76_08630 or kpul:GXN76_08360 or cohn:KCTCHS21_38800 or synd:KR52_13910 or ten:LPB136_09080 or zpr:ZPR_2616

7. Beta-Ketoacyl-Acp Synthetase, EC 2.3.1.179, 2.3.1.180, 2.3.1.41
   Dodecanoyl-ACP + Malonyl-acyl-carrierprotein- ⇌ 3-oxotetradecanoyl-acp + CO2 + ACP  (cytosol)
   Genes: kpul:GXN76_01455 or cell:CBR65_03450 or kpul:GXN76_01460 or kpul:GXN76_09280

8. 3-Oxo-Meristoyl-[Acyl-Carrier Protein] Reductase, EC 1.1.1.100, 2.3.1.85, 2.3.1.86
   HMA + NADP ⇌ NADPH + 3-oxotetradecanoyl-acp  (cytosol)
   Genes: kpul:GXN76_09290 or kpul:GXN76_01475 or kpul:GXN76_12420 or kpul:GXN76_01445 or kpul:GXN76_04070 or kpul:GXN76_13140 or dwd:DSCW_59070 or dwd:DSCW_59060 or nmk:CHR53_22240 or bkw:BkAM31D_13130 or kpul:GXN76_08630 or kpul:GXN76_08360 or cohn:KCTCHS21_38800 or synd:KR52_13910 or ten:LPB136_09080 or zpr:ZPR_2616

9. 3-oxo-octanoyl-[acyl-carrier protein] synthase, EC 2.3.1.179, 2.3.1.180, 2.3.1.41
   Hexanoyl-ACP + H+ + Malonyl-acyl-carrierprotein- ⇌ 3-oxooctanoyl-acp + CO2 + ACP  (cytosol)
   Genes: kpul:GXN76_01455 or cell:CBR65_03450 or kpul:GXN76_01460 or kpul:GXN76_09280

10. (3R)-3-Hydroxyoctanoyl-[acyl-carrier-protein]:NADP+ oxidoreductase, EC 1.1.1.100, 2.3.1.85, 2.3.1.86
   (R)-3-Hydroxyoctanoyl-[acyl-carrier protein] + NADP ⇌ NADPH + H+ + 3-oxooctanoyl-acp  (cytosol)
   Genes: kpul:GXN76_09290 or kpul:GXN76_01475 or kpul:GXN76_12420 or kpul:GXN76_01445 or kpul:GXN76_04070 or kpul:GXN76_13140 or dwd:DSCW_59070 or dwd:DSCW_59060 or nmk:CHR53_22240 or bkw:BkAM31D_13130 or kpul:GXN76_08630 or kpul:GXN76_08360 or cohn:KCTCHS21_38800 or synd:KR52_13910 or ten:LPB136_09080 or zpr:ZPR_2616

11. Acetoacetyl-[Acyl-Carrier Protein] Synthase, EC 2.3.1.179, 2.3.1.180, 2.3.1.41
   Acetyl-ACP + Malonyl-acyl-carrierprotein- ⇌ Acetoacetyl-ACP + CO2 + ACP  (cytosol)
   Genes: kpul:GXN76_01455 or cell:CBR65_03450 or kpul:GXN76_01460 or kpul:GXN76_09280

12. (3R)-3-Hydroxybutanoyl-[acyl-carrier protein]:NADP+ oxidoreductase, EC 1.1.1.100, 2.3.1.85, 2.3.1.86
   (R)-3-Hydroxybutanoyl-[acyl-carrier protein] + NADP ⇌ NADPH + Acetoacetyl-ACP  (cytosol)
   Genes: kpul:GXN76_09290 or kpul:GXN76_01475 or kpul:GXN76_12420 or kpul:GXN76_01445 or kpul:GXN76_04070 or kpul:GXN76_13140 or dwd:DSCW_59070 or dwd:DSCW_59060 or nmk:CHR53_22240 or bkw:BkAM31D_13130 or kpul:GXN76_08630 or kpul:GXN76_08360 or cohn:KCTCHS21_38800 or synd:KR52_13910 or ten:LPB136_09080 or zpr:ZPR_2616

13. 3-oxo-dodecanoyl-[acyl-carrier protein] synthase, EC 2.3.1.179, 2.3.1.180, 2.3.1.41
   Decanoyl-ACP + Malonyl-acyl-carrierprotein- ⇌ 3-oxododecanoyl-acp + CO2 + ACP  (cytosol)
   Genes: kpul:GXN76_01455 or cell:CBR65_03450 or kpul:GXN76_01460 or kpul:GXN76_09280

14. 3-Oxo-Dodecanoyl-[Acyl-Carrier Protein] Reductase, EC 1.1.1.100, 2.3.1.85, 2.3.1.86
   D-3-Hydroxydodecanoyl-[acp] + NADP ⇌ NADPH + 3-oxododecanoyl-acp  (cytosol)
   Genes: kpul:GXN76_09290 or kpul:GXN76_01475 or kpul:GXN76_12420 or kpul:GXN76_01445 or kpul:GXN76_04070 or kpul:GXN76_13140 or dwd:DSCW_59070 or dwd:DSCW_59060 or nmk:CHR53_22240 or bkw:BkAM31D_13130 or kpul:GXN76_08630 or kpul:GXN76_08360 or cohn:KCTCHS21_38800 or synd:KR52_13910 or ten:LPB136_09080 or zpr:ZPR_2616

15. 3-Oxoacyl-[Acyl-Carrier-Protein] Synthase Homolog, EC 2.3.1.-, 2.3.1.179, 2.3.1.41
   hexadecanoyl-acp + H+ + Malonyl-acyl-carrierprotein- ⇌ 3-Oxostearoyl-[acp] + CO2 + ACP  (cytosol)
   Genes: kpul:GXN76_01455 or cell:CBR65_03450 or kpul:GXN76_01460 or kpul:GXN76_09280

16. FabD, EC 2.3.1.39, 2.3.1.85, 2.3.1.86
   Malonyl-CoA + H+ + ACP ⇌ CoA + Malonyl-acyl-carrierprotein-  (cytosol)
   Genes: kpul:GXN76_08350 or kpul:GXN76_08355 or kpul:GXN76_09295

17. Fatty-Acyl-Acp Hydrolase (N-C8:0), EC 3.1.2.-, 3.1.2.14
   H2O + Octanoyl-ACP ⇌ octanoate + H+ + ACP  (cytosol)
   Genes: nja:NSJP_3903 or kpul:GXN76_04320 or cce:Ccel_0672

18. Fatty-Acyl-Acp Hydrolase (N-C10:0), EC 3.1.2.-, 3.1.2.14
   H2O + Decanoyl-ACP ⇌ Decanoate + H+ + ACP  (cytosol)
   Genes: nja:NSJP_3903 or kpul:GXN76_04320 or cce:Ccel_0672

19. 3.1.2.21-RXN, EC 3.1.2.14
   H2O + Dodecanoyl-ACP ⇌ ddca + H+ + ACP  (cytosol)
   Genes: nja:NSJP_3903 or kpul:GXN76_04320 or cce:Ccel_0672

20. acetyl-CoA:[acyl-carrier-protein] S-acetyltransferase, EC 2.3.1.179, 2.3.1.180, 2.3.1.38
   Acetyl-CoA + ACP ⇌ CoA + Acetyl-ACP  (cytosol)

21. Acyl-Coenzyme A Ligase, EC 6.2.1.3
   Palmitate + ATP + CoA → Palmitoyl-CoA + PPi + AMP + H+  (cytosol)
   Genes: tvu:AB849_006105 or kpul:GXN76_08345 or bgm:CAL15_20670 or pih:UB51_18945 or kpul:GXN76_05750 or kpul:GXN76_12810 or baq:BACAU_0376 or bli:BL01325

22. ACCOACr, EC 6.4.1.2
   ATP + Acetyl-CoA + H2CO3 → ADP + Phosphate + H+ + Malonyl-CoA  (cytosol)
   Genes: kpul:GXN76_06850 or kpul:GXN76_10065 or kpul:GXN76_05325 or kpul:GXN76_10060 or kpul:GXN76_06845 or kpul:GXN76_05320

23. Fatty-Acid Synthase, EC 2.3.1.85, 2.3.1.86, 4.2.1.58
   (R)-3-Hydroxyoctanoyl-[acyl-carrier protein] ⇌ (2E)-Octenoyl-[acp] + H2O  (cytosol)
   Genes: kpul:GXN76_15370 or kpul:GXN76_01465

24. Trans Oct-2-Enoyl-[Acp] Reductase, EC 1.3.1.9, 2.3.1.86
   NAD + Octanoyl-ACP ⇌ NADH + H+ + (2E)-Octenoyl-[acp]  (cytosol)
   Genes: kpul:GXN76_00270

25. Fatty-Acid Synthase, EC 2.3.1.85, 2.3.1.86, 4.2.1.58
   D-3-Hydroxyhexanoyl-[acp] ⇌ (2E)-Hexenoyl-[acp] + H2O  (cytosol)
   Genes: kpul:GXN76_15370 or kpul:GXN76_01465

26. Trans Hex-2-Enoyl-[Acp]-Reductase, EC 1.3.1.9, 2.3.1.86
   NAD + Hexanoyl-ACP ⇌ NADH + H+ + (2E)-Hexenoyl-[acp]  (cytosol)
   Genes: kpul:GXN76_00270

27. Fatty-Acid Synthase, EC 2.3.1.85, 2.3.1.86, 4.2.1.58
   (R)-3-Hydroxydecanoyl-[acyl-carrier protein] ⇌ (2E)-Decenoyl-[acp] + H2O + H+  (cytosol)
   Genes: kpul:GXN76_15370 or kpul:GXN76_01465

28. 2enoyl-acp reductase (c10:0), EC 1.3.1.9, 2.3.1.86
   NAD + Decanoyl-ACP ⇌ NADH + 2 H+ + (2E)-Decenoyl-[acp]  (cytosol)
   Genes: kpul:GXN76_00270

29. Crotonoyl-[Acyl-Carrier-Protein] Hydratase, EC 4.2.1.58
   (R)-3-Hydroxybutanoyl-[acyl-carrier protein] ⇌ But-2-enoyl-[acyl-carrier protein] + H2O  (cytosol)
   Genes: kpul:GXN76_15370 or kpul:GXN76_01465

30. 2enoyl-acp reductase (c4:0), EC 1.3.1.9, 2.3.1.86
   NAD + Butyryl-ACP ⇌ NADH + 2 H+ + But-2-enoyl-[acyl-carrier protein]  (cytosol)
   Genes: kpul:GXN76_00270

31. Fatty-Acid Synthase, EC 2.3.1.85, 2.3.1.86, 4.2.1.58
   D-3-Hydroxydodecanoyl-[acp] ⇌ (2E)-Dodecenoyl-[acp] + H2O  (cytosol)
   Genes: kpul:GXN76_15370 or kpul:GXN76_01465

32. Trans Dodec-2-Enoyl-[Acp] Reductase, EC 1.3.1.9, 2.3.1.86
   NAD + Dodecanoyl-ACP ⇌ NADH + 2 H+ + (2E)-Dodecenoyl-[acp]  (cytosol)
   Genes: kpul:GXN76_00270

33. Fatty-Acid Synthase, EC 2.3.1.85, 2.3.1.86, 4.2.1.59
   HMA ⇌ (2E)-Tetradecenoyl-[acp] + H2O  (cytosol)
   Genes: kpul:GXN76_15370 or kpul:GXN76_01465

34. C-acyltransferase(decarboxylating, oxoacyl- and enoyl-reducing), EC 1.3.1.9, 2.3.1.86
   NAD + Myristoyl-ACP ⇌ NADH + 2 H+ + (2E)-Tetradecenoyl-[acp]  (cytosol)
   Genes: kpul:GXN76_00270

35. Fatty-Acid Synthase, EC 2.3.1.85, 2.3.1.86, 4.2.1.61
   2 H+ + R-3-hydroxypalmitoyl-acyl-carrierprotein- ⇌ (2E)-Hexadecenoyl-[acp] + H2O  (cytosol)
   Genes: kpul:GXN76_15370 or kpul:GXN76_01465

36. 2enoyl-acp reductase (c16:0), EC 1.3.1.9, 2.3.1.86
   NAD + hexadecanoyl-acp ⇌ NADH + H+ + (2E)-Hexadecenoyl-[acp]  (cytosol)
   Genes: kpul:GXN76_00270